Receptor: Os01g0841100
Organism: Oryza sativa Japonica Group

Ligands in cell-cell communication lists:
Os01g0726100: listed by PlantPhoneDB; from orthologs
Os05g0531200: listed by PlantPhoneDB; from orthologs